Organism: Oryza sativa Japonica Group
Source: MapMan bin assignment (MapMan store resource 541)

Genes assigned to this bin (1):
- LOC4328251 (protein arginine N-methyltransferase 5-like)

MapMan bin: External stimuli response > drought > stomatal closure signalling > histone methylase (CAU1/PRMT5)
Identifier: 26.5.1.1
Parent bin: External stimuli response > drought > stomatal closure signalling
